Mycolic acid biosynthesis in Gandjariella thermophila

Class: Lipid metabolism. Proteins placed by automatic annotation (unreviewed entries).

Member: enoyl-[acyl-carrier-protein] reductase (NADH) (EC 1.3.1.9). Genes: GTS_02520 (A0A4D4J1W4), GTS_50200 (A0A4D4JHM8)
  a 2,3-saturated acyl-[ACP] + NAD(+) = a (2E)-enoyl-[ACP] + NADH + H(+) [RHEA:10240]
